Organism: Winslowiella iniecta. Proteins placed by automatic annotation (unreviewed entries).

Sub-pathway: L-ornithine from N(2)-acetyl-L-ornithine (linear)
Step 1 of 1: acetylornithine deacetylase (EC 3.5.1.16). Genes: argE (NG42_17980, A0A0L7SXV4)
  N(2)-acetyl-L-ornithine + H2O = L-ornithine + acetate [RHEA:15941]

Sub-pathway: N(2)-acetyl-L-ornithine from L-glutamate
Step 2 of 4: acetylglutamate kinase (EC 2.7.2.8). Genes: argB (NG42_17970, A0A0L7SY00)
  N-acetyl-L-glutamate + ATP = N-acetyl-L-glutamyl 5-phosphate + ADP [RHEA:14629]
Step 3 of 4: N-acetyl-gamma-glutamyl-phosphate reductase (EC 1.2.1.38). Genes: argC (NG42_17975, A0A0L7SYC2), argC (NG42_09400, A0A0L7T4J8)
  N-acetyl-L-glutamate 5-semialdehyde + phosphate + NADP(+) = N-acetyl-L-glutamyl 5-phosphate + NADPH + H(+) [RHEA:21588]
Step 4 of 4: acetylornithine transaminase (EC 2.6.1.11); succinyldiaminopimelate transaminase (EC 2.6.1.17). Genes: argD (NG42_06745, A0A0L7T6Z3), argD (NG42_18485, A0A0L7THT6)
  N(2)-acetyl-L-ornithine + 2-oxoglutarate = N-acetyl-L-glutamate 5-semialdehyde + L-glutamate [RHEA:18049]
  N-succinyl-(2S,6S)-2,6-diaminopimelate + 2-oxoglutarate = (S)-2-succinylamino-6-oxoheptanedioate + L-glutamate [RHEA:11960]

Sub-pathway: carbamoyl phosphate from bicarbonate
Step 1 of 1: carbamoyl-phosphate synthase (glutamine-hydrolyzing) (EC 6.3.5.5). Genes: carA (NG42_16015, A0A0L7T572)
  hydrogencarbonate + L-glutamine + 2 ATP + H2O = carbamoyl phosphate + L-glutamate + 2 ADP + phosphate + 2 H(+) [RHEA:18633]
  L-glutamine + H2O = L-glutamate + NH4(+) [RHEA:15889]
Step 1 of 1: carbamoyl-phosphate synthase (glutamine-hydrolyzing) (EC 6.3.5.5); carbamoyl-phosphate synthase (ammonia) (EC 6.3.4.16). Genes: carB (NG42_16020, A0A0L7T5D4)
  hydrogencarbonate + L-glutamine + 2 ATP + H2O = carbamoyl phosphate + L-glutamate + 2 ADP + phosphate + 2 H(+) [RHEA:18633]
  hydrogencarbonate + NH4(+) + 2 ATP = carbamoyl phosphate + 2 ADP + phosphate + 2 H(+) [RHEA:18029]

Sub-pathway: L-arginine from L-ornithine and carbamoyl phosphate
Step 2 of 3: argininosuccinate synthase (EC 6.3.4.5). Genes: argG (NG42_17965, A0A0L7SXT7)
  L-citrulline + L-aspartate + ATP = 2-(N(omega)-L-arginino)succinate + AMP + diphosphate + H(+) [RHEA:10932]
Step 3 of 3: argininosuccinate lyase (EC 4.3.2.1). Genes: argH (NG42_17960, A0A0L7TD35)
  2-(N(omega)-L-arginino)succinate = fumarate + L-arginine [RHEA:24020]

Not placed at a step:
Other members. Genes: argR (NG42_05370, A0A0L7T7B4)

Pathway: L-arginine biosynthesis (amino-acid biosynthesis) in Winslowiella iniecta.
